One subsystem of AGORA2 Gemella sanguinis ATCC700632, a genome-scale metabolic model of Gemella sanguinis ATCC700632, version 2.01: 8 reactions and 11 genes.
Reactions are grouped by the subsystem they have in other AGORA2 strains.

1. thiazole phosphate synthesis
   ATP + L-cysteine + 1-deoxy-D-xylulose 5-phosphate + L-tyrosine → 4-Hydroxy-benzyl alcohol + 4-Methyl-5-(2-phosphoethyl)-thiazole + L-alanine + AMP + Carbon dioxide + Water + proton + Diphosphate  (cytoplasm)
   Genes: unknown genes and (g.241224.CDS.1595 or g.241224.CDS.357 or g.241224.CDS.894) and g.241224.CDS.1227 and unknown gene

2. thiamine-phosphate diphosphorylase, EC 2.5.1.3
   2-Methyl-4-amino-5-hydroxymethylpyrimidine diphosphate + 4-Methyl-5-(2-phosphoethyl)-thiazole + proton → Diphosphate + Thiamin monophosphate  (cytoplasm)
   Genes: g.241224.CDS.187

3. thiamine-phosphate kinase, EC 2.7.4.16
   ATP + Thiamin monophosphate → ADP + Thiamine diphosphate  (cytoplasm)
   Genes: g.241224.CDS.222

4. Thiamin Pyrophosphokinase (Ec 2.7.6.2)
   ATP + Thiamin → AMP + proton + Thiamine diphosphate  (cytoplasm)
   Genes: g.241224.CDS.916

5. thiaminase, EC 3.5.99.2
   Water + Thiamin → 4-Amino-5-hydroxymethyl-2-methylpyrimidine + 4-Methyl-5-(2-hydroxyethyl)-thiazole + proton  (cytoplasm)
   Genes: g.241224.CDS.547 or g.241224.CDS.1478

6. hydroxymethylpyrimidine kinase (ATP), EC 2.7.1.49
   4-Amino-5-hydroxymethyl-2-methylpyrimidine + ATP → 4-Amino-2-methyl-5-phosphomethylpyrimidine + ADP + proton  (cytoplasm)
   Genes: g.241224.CDS.867

7. phosphomethylpyrimidine kinase, EC 2.7.4.7
   4-Amino-2-methyl-5-phosphomethylpyrimidine + ATP → 2-Methyl-4-amino-5-hydroxymethylpyrimidine diphosphate + ADP  (cytoplasm)
   Genes: g.241224.CDS.867

8. hydroxyethylthiazole kinase, EC 2.7.1.50
   4-Methyl-5-(2-hydroxyethyl)-thiazole + ATP → 4-Methyl-5-(2-phosphoethyl)-thiazole + ADP + proton  (cytoplasm)
   Genes: g.241224.CDS.224

Genes: g.241224.CDS.224, g.241224.CDS.867, g.241224.CDS.1595, g.241224.CDS.357, g.241224.CDS.894, g.241224.CDS.1227, g.241224.CDS.916, g.241224.CDS.547, g.241224.CDS.1478, g.241224.CDS.222, g.241224.CDS.187

Subsystem: Thiamine metabolism